NAD Metabolism in Thermomonas fusca DSM 15424
Subsystem of EMBL GEMs Thermomonas fusca DSM 15424, a genome-scale metabolic model of Thermomonas fusca DSM 15424. It holds 6 reactions and 5 genes.
The model file names no subsystems; reactions are grouped by the subsystem or pathway that their identifiers have in BiGG, VMH, KEGG or MetaCyc, so a group may be only a fragment of its pathway.

reaction | equation | compartment | EC | gene rule | PMID
Nicotinate-mononucleotide adenylyltransferase | ATP + Deamino-NAD+ + L-Glutamine + H2O => AMP + L-Glutamate + H+ + NAD+ + Diphosphate | cytosol | 6.3.5.1 | WP_028838721.1 | -
Nicotinate D-ribonucleotide synthase (ATP) | ATP + Nicotinate D-ribonucleoside => ADP + H+ + Nicotinate D-ribonucleotide | cytosol | 2.7.1.173 | WP_028839205.1 or WP_038052235.1 | -
5'-nucleotidase | H2O + Nicotinate D-ribonucleotide => Phosphate + Nicotinate D-ribonucleoside | cytosol | 3.1.3.5 | - | -
Nicotinamide ribonucleotide phosphohydrolase | H2O + NMN => Phosphate + N Ribosylnicotinamide C11H15N2O5 | cytosol | 3.1.3.5 | WP_028839205.1 or WP_038052235.1 | -
Purine nucleoside phosphorylase | Phosphate + N Ribosylnicotinamide C11H15N2O5 <=> H+ + Nicotinamide + Alpha-D-Ribose 1-phosphate | cytosol | 2.4.2.1 | WP_028838360.1 | -
NMN synthetase | H+ + Nicotinamide + 5-Phospho-alpha-D-ribose 1-diphosphate => NMN + Diphosphate | cytosol | 2.4.2.12 | WP_028840027.1 | -

Genes: WP_028838721.1, WP_028839205.1, WP_038052235.1, WP_028840027.1, WP_028838360.1